Transport, Inner Membrane in Sporosarcina koreensis Q1
Subsystem of EMBL GEMs Sporosarcina koreensis Q1, a genome-scale metabolic model of Sporosarcina koreensis Q1. It holds 105 reactions and 44 genes.
The model file names no subsystems; reactions are grouped by the subsystem or pathway that their identifiers have in BiGG, VMH, KEGG or MetaCyc, so a group may be only a fragment of its pathway.

1. 2-Acyl-sn-glycero-3-phosphatidate (n-C12:0) transporter via facilitated diffusion (periplasm)
   2-dodecanoyl-sn-glycerol 3-phosphate [periplasm] => 2-dodecanoyl-sn-glycerol 3-phosphate [cytosol]

2. 2-Acyl-sn-glycero-3-phosphatidate (n-C14:0) transporter via facilitated diffusion (periplasm)
   2-tetradecanoyl-sn-glycerol 3-phosphate [periplasm] => 2-tetradecanoyl-sn-glycerol 3-phosphate [cytosol]

3. 2-Acyl-sn-glycero-3-phosphatidate (n-C16:1) transporter via facilitated diffusion (periplasm)
   2-hexadec-9-enoyl-sn-glycerol 3-phosphate [periplasm] => 2-hexadec-9-enoyl-sn-glycerol 3-phosphate [cytosol]

4. 2-Acyl-sn-glycero-3-phosphatidate (n-C18:0) transporter via facilitated diffusion (periplasm)
   2-octadecanoyl-sn-glycerol 3-phosphate [periplasm] => 2-octadecanoyl-sn-glycerol 3-phosphate [cytosol]

5. 2-Acyl-sn-glycero-3-phosphatidate (n-C18:1) transporter via facilitated diffusion (periplasm)
   2-octadec-11-enoyl-sn-glycerol 3-phosphate [periplasm] => 2-octadec-11-enoyl-sn-glycerol 3-phosphate [cytosol]

6. 2-Acyl-sn-glycero-3-phosphoethanolamine (n-C12:0) transporter via facilitated diffusion (periplasm)
   2-Acyl-sn-glycero-3-phosphoethanolamine (n-C12:0) [periplasm] => 2-Acyl-sn-glycero-3-phosphoethanolamine (n-C12:0) [cytosol]

7. 2-Acyl-sn-glycero-3-phosphoethanolamine (n-C14:0) transporter via facilitated diffusion (periplasm)
   2-Acyl-sn-glycero-3-phosphoethanolamine (n-C14:0) [periplasm] => 2-Acyl-sn-glycero-3-phosphoethanolamine (n-C14:0) [cytosol]

8. 2-Acyl-sn-glycero-3-phosphoethanolamine (n-C14:1) transporter via facilitated diffusion (periplasm)
   2-Acyl-sn-glycero-3-phosphoethanolamine (n-C14:1) [periplasm] => 2-Acyl-sn-glycero-3-phosphoethanolamine (n-C14:1) [cytosol]

9. 2-Acyl-sn-glycero-3-phosphoethanolamine (n-C16:0) transporter via facilitated diffusion (periplasm)
   2-Acyl-sn-glycero-3-phosphoethanolamine (n-C16:0) [periplasm] => 2-Acyl-sn-glycero-3-phosphoethanolamine (n-C16:0) [cytosol]

10. 2-Acyl-sn-glycero-3-phosphoethanolamine (n-C16:1) transporter via facilitated diffusion (periplasm)
   2-Acyl-sn-glycero-3-phosphoethanolamine (n-C16:1) [periplasm] => 2-Acyl-sn-glycero-3-phosphoethanolamine (n-C16:1) [cytosol]

11. 2-Acyl-sn-glycero-3-phosphoethanolamine (n-C18:0) transporter via facilitated diffusion (periplasm)
   2-Acyl-sn-glycero-3-phosphoethanolamine (n-C18:0) [periplasm] => 2-Acyl-sn-glycero-3-phosphoethanolamine (n-C18:0) [cytosol]

12. 2-Acyl-sn-glycero-3-phosphoethanolamine (n-C18:1) transporter via facilitated diffusion (periplasm)
   2-Acyl-sn-glycero-3-phosphoethanolamine (n-C18:1) [periplasm] => 2-Acyl-sn-glycero-3-phosphoethanolamine (n-C18:1) [cytosol]

13. 2-Acyl-sn-glycero-3-phosphoglycerol (n-C12:0) transporter via facilitated diffusion (periplasm)
   2-Acyl-sn-glycero-3-phosphoglycerol (n-C12:0) [periplasm] => 2-Acyl-sn-glycero-3-phosphoglycerol (n-C12:0) [cytosol]

14. 2-Acyl-sn-glycero-3-phosphoglycerol (n-C14:0) transporter via facilitated diffusion (periplasm)
   2-Acyl-sn-glycero-3-phosphoglycerol (n-C14:0) [periplasm] => 2-Acyl-sn-glycero-3-phosphoglycerol (n-C14:0) [cytosol]

15. 2-Acyl-sn-glycero-3-phosphoglycerol (n-C14:1) transporter via facilitated diffusion (periplasm)
   2-Acyl-sn-glycero-3-phosphoglycerol (n-C14:1) [periplasm] => 2-Acyl-sn-glycero-3-phosphoglycerol (n-C14:1) [cytosol]

16. 2-Acyl-sn-glycero-3-phosphoglycerol (n-C16:0) transporter via facilitated diffusion (periplasm)
   2-Acyl-sn-glycero-3-phosphoglycerol (n-C16:0) [periplasm] => 2-Acyl-sn-glycero-3-phosphoglycerol (n-C16:0) [cytosol]

17. 2-Acyl-sn-glycero-3-phosphoglycerol (n-C16:1) transporter via facilitated diffusion (periplasm)
   2-Acyl-sn-glycero-3-phosphoglycerol (n-C16:1) [periplasm] => 2-Acyl-sn-glycero-3-phosphoglycerol (n-C16:1) [cytosol]

18. 2-Acyl-sn-glycero-3-phosphoglycerol (n-C18:0) transporter via facilitated diffusion (periplasm)
   2-Acyl-sn-glycero-3-phosphoglycerol (n-C18:0) [periplasm] => 2-Acyl-sn-glycero-3-phosphoglycerol (n-C18:0) [cytosol]

19. 2-Acyl-sn-glycero-3-phosphoglycerol (n-C18:1) transporter via facilitated diffusion (periplasm)
   2-Acyl-sn-glycero-3-phosphoglycerol (n-C18:1) [periplasm] => 2-Acyl-sn-glycero-3-phosphoglycerol (n-C18:1) [cytosol]

20. 2DHGLCNkt tpp
   H+ [periplasm] + 2-Dehydro-D-gluconate [periplasm] => H+ [cytosol] + 2-Dehydro-D-gluconate [cytosol]

21. H+/Isovalerate symport (periplasm)
   H+ [periplasm] + 3-Methylbutanoic acid [periplasm] => H+ [cytosol] + 3-Methylbutanoic acid [cytosol]

22. 4 hydroxyphenylacetate transport in via proton symport periplasm
   H+ [periplasm] + 4-Hydroxyphenylacetate [periplasm] => H+ [cytosol] + 4-Hydroxyphenylacetate [cytosol]
   Genes: WP_060207694.1

23. Acetoacetate transport via proton symport  (periplasm)
   Acetoacetate [periplasm] + H+ [periplasm] <=> Acetoacetate [cytosol] + H+ [cytosol]
   Genes: WP_060209792.1

24. D-alanyl-D-alanine (DalaDala) transport via ABC system (periplasm)
   ATP [cytosol] + H2O [cytosol] + D-Alanyl-D-alanine [periplasm] => ADP [cytosol] + D-Alanyl-D-alanine [cytosol] + H+ [cytosol] + Phosphate [cytosol]
   Genes: (WP_060203598.1 and WP_060206037.1 and WP_060206039.1 and WP_060206041.1 and WP_060206045.1) or (WP_060203598.1 and WP_060206037.1 and WP_060206039.1 and WP_060206041.1 and WP_060207165.1) or (WP_060205053.1 and WP_060206037.1 and WP_060206039.1 and WP_060206041.1 and WP_060206045.1)

25. Allantoin transport in via proton symport (periplasm)
   Allantoin [periplasm] + H+ [periplasm] <=> Allantoin [cytosol] + H+ [cytosol]
   Genes: WP_060206793.1

26. L-arabinose transport via proton antiport (periplasm)
   L-Arabinose [cytosol] + H+ [periplasm] => H+ [cytosol] + L-Arabinose [periplasm]
   Genes: WP_060204171.1

27. L-arginine transport via ABC system (periplasm), EC 3.6.3.21
   ATP [cytosol] + H2O [cytosol] + L-Arginine [periplasm] => ADP [cytosol] + L-Arginine [cytosol] + H+ [cytosol] + Phosphate [cytosol]
   Genes: WP_060210129.1 and WP_060210130.1

28. Arsenite efflux via ATP hydrolysis (periplasm), EC 3.6.3.16
   Arsenite [cytosol] + ATP [cytosol] + H2O [cytosol] => ADP [cytosol] + H+ [cytosol] + Phosphate [cytosol] + Arsenite [periplasm]
   Genes: WP_082713779.1

29. Arsenate reversible transport via symport (periplasm)
   H+ [periplasm] + Arsenate [periplasm] <=> Arsenate [cytosol] + H+ [cytosol]

30. Aspartate transport via proton symport (2 H) (periplasm)
   L-Aspartate [periplasm] + 2 H+ [periplasm] => L-Aspartate [cytosol] + 2 H+ [cytosol]
   Genes: WP_060204898.1

31. L-aspartate transport in via proton symport (periplasm)
   L-Aspartate [periplasm] + H+ [periplasm] => L-Aspartate [cytosol] + H+ [cytosol]
   Genes: WP_060206344.1

32. Butyrate transport via proton symport, reversible (periplasm)
   Butyrate (n-C4:0) [periplasm] + H+ [periplasm] <=> Butyrate (n-C4:0) [cytosol] + H+ [cytosol]
   Genes: WP_060209792.1

33. Benzoate transport in via proton symport (periplasm)
   H+ [periplasm] + Benzoate [periplasm] => H+ [cytosol] + Benzoate [cytosol]
   Genes: WP_082713517.1

34. Catechol transport via diffusion   periplasm
   Catechol [periplasm] <=> Catechol [cytosol]

35. L-Cysteinylglycine (Cys-Gly) transport via ABC system (periplasm)
   ATP [cytosol] + H2O [cytosol] + Cys-Gly [periplasm] => ADP [cytosol] + Cys-Gly [cytosol] + H+ [cytosol] + Phosphate [cytosol]
   Genes: (WP_060203598.1 and WP_060206037.1 and WP_060206039.1 and WP_060206041.1 and WP_060206045.1) or (WP_060203598.1 and WP_060206037.1 and WP_060206039.1 and WP_060206041.1 and WP_060207165.1) or (WP_060205053.1 and WP_060206037.1 and WP_060206039.1 and WP_060206041.1 and WP_060206045.1)

36. CO2 transporter via diffusion (periplasm)
   CO2 [periplasm] <=> CO2 [cytosol]
   Genes: none (spontaneous)

37. L-cysteine uptake via ABC system (periplasm), EC 3.6.3.21
   ATP [cytosol] + H2O [cytosol] + L-Cysteine [periplasm] => ADP [cytosol] + L-Cysteine [cytosol] + H+ [cytosol] + Phosphate [cytosol]
   Genes: WP_060210459.1 and WP_060210471.1 and WP_060210472.1

38. D-alanine transport in via proton symport (periplasm)
   D-Alanine [periplasm] + H+ [periplasm] => D-Alanine [cytosol] + H+ [cytosol]

39. Ethanol reversible transport via diffusion (periplasm)
   Ethanol [periplasm] <=> Ethanol [cytosol]
   Genes: none (spontaneous)

40. Iron (II) transport via ABC system (GTP) (periplasm)
   GTP [cytosol] + H2O [cytosol] + Fe2+ [periplasm] => Fe2+ [cytosol] + GDP [cytosol] + H+ [cytosol] + Phosphate [cytosol]
   Genes: WP_060210394.1

41. Iron (III) transport via ABC system (GTP) (periplasm)
   GTP [cytosol] + H2O [cytosol] + Fe3+ [periplasm] => Fe3+ [cytosol] + GDP [cytosol] + H+ [cytosol] + Phosphate [cytosol]
   Genes: WP_060210394.1

42. Fumarate transport via proton symport (2 H) (periplasm)
   Fumarate [periplasm] + 2 H+ [periplasm] => Fumarate [cytosol] + 2 H+ [cytosol]
   Genes: WP_060204898.1

43. Sn-glycerol-3-phosphoglycerol transport via ABC system (periplasm)
   ATP [cytosol] + H2O [cytosol] + Glycerophosphoglycerol [periplasm] => ADP [cytosol] + Glycerophosphoglycerol [cytosol] + H+ [cytosol] + Phosphate [cytosol]

44. D-gluconate transport via proton symport, reversible (periplasm)
   D-Gluconate [periplasm] + H+ [periplasm] <=> D-Gluconate [cytosol] + H+ [cytosol]
   Genes: WP_060207538.1

45. L-glutamine transport via ABC system (periplasm), EC 3.6.3.21
   ATP [cytosol] + H2O [cytosol] + L-Glutamine [periplasm] => ADP [cytosol] + L-Glutamine [cytosol] + H+ [cytosol] + Phosphate [cytosol]
   Genes: WP_060210129.1 and WP_060210130.1

46. L-glutamate transport via proton symport, reversible (periplasm)
   L-Glutamate [periplasm] + H+ [periplasm] <=> L-Glutamate [cytosol] + H+ [cytosol]
   Genes: WP_060206344.1

47. Glycerol-3-phosphate : phosphate antiporter (periplasm)
   Phosphate [cytosol] + Glycerol 3-phosphate [periplasm] => Glycerol 3-phosphate [cytosol] + Phosphate [periplasm]

48. Glycerol transport via channel (periplasm)
   Glycerol [cytosol] <=> Glycerol [periplasm]
   Genes: none (spontaneous)

49. H2O transport via diffusion (periplasm)
   H2O [periplasm] <=> H2O [cytosol]
   Genes: none (spontaneous)

50. Hydrogen transport diffusion (periplasm)
   H2 [periplasm] <=> H2 [cytosol]
   Genes: none (spontaneous)

51. Hexanoate transport via proton symport, reversible (periplasm)
   H+ [periplasm] + Hexanoate (n-C6:0) [periplasm] <=> H+ [cytosol] + Hexanoate (n-C6:0) [cytosol]
   Genes: WP_060209792.1

52. L-histidine transport via ABC system (periplasm), EC 3.6.3.21
   ATP [cytosol] + H2O [cytosol] + L-Histidine [periplasm] => ADP [cytosol] + H+ [cytosol] + L-Histidine [cytosol] + Phosphate [cytosol]
   Genes: WP_060210129.1 and WP_060210130.1

53. Na+/myo-inositol symporter (periplasm)
   Myo-Inositol [periplasm] + Sodium [periplasm] => Myo-Inositol [cytosol] + Sodium [cytosol]
   Genes: WP_060204051.1

54. L-alanyl-L-glutamate transport in via proton symport (periplasm)
   L-alanine-L-glutamate [periplasm] + H+ [periplasm] => L-alanine-L-glutamate [cytosol] + H+ [cytosol]
   Genes: WP_060210463.1

55. L-lysine transport via ABC system (periplasm), EC 3.6.3.21
   ATP [cytosol] + H2O [cytosol] + L-Lysine [periplasm] => ADP [cytosol] + H+ [cytosol] + L-Lysine [cytosol] + Phosphate [cytosol]
   Genes: WP_060210129.1 and WP_060210130.1

56. Malate transport via proton symport (2 H) (periplasm)
   2 H+ [periplasm] + L-Malate [periplasm] => 2 H+ [cytosol] + L-Malate [cytosol]
   Genes: WP_060204898.1

57. Methanol reversible transport via diffusion (periplasm)
   Methanol [periplasm] <=> Methanol [cytosol]
   Genes: none (spontaneous)

58. Methanesulfonate transport via ABC system (periplasm)
   ATP [cytosol] + H2O [cytosol] + Methanesulfonate [periplasm] => ADP [cytosol] + H+ [cytosol] + Methanesulfonate [cytosol] + Phosphate [cytosol]

59. Nicotinic acid transport via proton symport  periplasm
   H+ [periplasm] + Nicotinate [periplasm] => H+ [cytosol] + Nicotinate [cytosol]

60. Oxalate:Formate antiporter (periplasm)
   Formate [cytosol] + Oxalate [periplasm] <=> Oxalate [cytosol] + Formate [periplasm]
   Genes: WP_060203692.1

61. Phosphatidate transport via ABC system (n-C12:0, periplasm)
   ATP [cytosol] + H2O [cytosol] + 1,2-didodecanoyl-sn-glycerol 3-phosphate [cytosol] => ADP [cytosol] + H+ [cytosol] + Phosphate [cytosol] + 1,2-didodecanoyl-sn-glycerol 3-phosphate [periplasm]
   Genes: WP_060205752.1 or WP_060207287.1 or WP_060209803.1

62. Phosphatidate transport via ABC system (n-C14:0, periplasm)
   ATP [cytosol] + H2O [cytosol] + 1,2-ditetradecanoyl-sn-glycerol 3-phosphate [cytosol] => ADP [cytosol] + H+ [cytosol] + Phosphate [cytosol] + 1,2-ditetradecanoyl-sn-glycerol 3-phosphate [periplasm]
   Genes: WP_060205752.1 or WP_060207287.1 or WP_060209803.1

63. Phosphatidate transport via ABC system (n-C16:0, periplasm)
   ATP [cytosol] + H2O [cytosol] + 1,2-dihexadecanoyl-sn-glycerol 3-phosphate [cytosol] => ADP [cytosol] + H+ [cytosol] + Phosphate [cytosol] + 1,2-dihexadecanoyl-sn-glycerol 3-phosphate [periplasm]
   Genes: WP_060205752.1 or WP_060207287.1 or WP_060209803.1

64. Phosphatidate transport via ABC system (n-C16:1, periplasm)
   ATP [cytosol] + H2O [cytosol] + 1,2-dihexadec-9-enoyl-sn-glycerol 3-phosphate [cytosol] => ADP [cytosol] + H+ [cytosol] + Phosphate [cytosol] + 1,2-dihexadec-9-enoyl-sn-glycerol 3-phosphate [periplasm]
   Genes: WP_060205752.1 or WP_060207287.1 or WP_060209803.1

65. Phosphatidate transport via ABC system (n-C18:0, periplasm)
   ATP [cytosol] + H2O [cytosol] + 1,2-dioctadecanoyl-sn-glycerol 3-phosphate [cytosol] => ADP [cytosol] + H+ [cytosol] + Phosphate [cytosol] + 1,2-dioctadecanoyl-sn-glycerol 3-phosphate [periplasm]
   Genes: WP_060205752.1 or WP_060207287.1 or WP_060209803.1

66. Phosphatidate transport via ABC system (n-C18:1, periplasm)
   ATP [cytosol] + H2O [cytosol] + 1,2-dioctadec-11-enoyl-sn-glycerol 3-phosphate [cytosol] => ADP [cytosol] + H+ [cytosol] + Phosphate [cytosol] + 1,2-dioctadec-11-enoyl-sn-glycerol 3-phosphate [periplasm]
   Genes: WP_060205752.1 or WP_060207287.1 or WP_060209803.1

67. Phosphatidylethanolamine transport via ABC system (n-C12:0, periplasm)
   ATP [cytosol] + H2O [cytosol] + Phosphatidylethanolamine (didodecanoyl, n-C12:0) [cytosol] => ADP [cytosol] + H+ [cytosol] + Phosphate [cytosol] + Phosphatidylethanolamine (didodecanoyl, n-C12:0) [periplasm]
   Genes: WP_060205752.1 or WP_060207287.1 or WP_060209803.1

68. Phosphatidylethanolamine transport via ABC system (n-C14:0, periplasm)
   ATP [cytosol] + H2O [cytosol] + Phosphatidylethanolamine (ditetradecanoyl, n-C14:0) [cytosol] => ADP [cytosol] + H+ [cytosol] + Phosphate [cytosol] + Phosphatidylethanolamine (ditetradecanoyl, n-C14:0) [periplasm]
   Genes: WP_060205752.1 or WP_060207287.1 or WP_060209803.1

69. Phosphatidylethanolamine transport via ABC system (n-C14:1, periplasm)
   ATP [cytosol] + H2O [cytosol] + Phosphatidylethanolamine (ditetradec-7-enoyl, n-C14:1) [cytosol] => ADP [cytosol] + H+ [cytosol] + Phosphate [cytosol] + Phosphatidylethanolamine (ditetradec-7-enoyl, n-C14:1) [periplasm]
   Genes: WP_060205752.1 or WP_060207287.1 or WP_060209803.1

70. Phosphatidylethanolamine transport via ABC system (n-C16:0, periplasm)
   ATP [cytosol] + H2O [cytosol] + Phosphatidylethanolamine (dihexadecanoyl, n-C16:0) [cytosol] => ADP [cytosol] + H+ [cytosol] + Phosphate [cytosol] + Phosphatidylethanolamine (dihexadecanoyl, n-C16:0) [periplasm]
   Genes: WP_060205752.1 or WP_060207287.1 or WP_060209803.1

71. Phosphatidylethanolamine transport via ABC system (n-C16:1, periplasm)
   ATP [cytosol] + H2O [cytosol] + Phosphatidylethanolamine (dihexadec-9enoyl, n-C16:1) [cytosol] => ADP [cytosol] + H+ [cytosol] + Phosphate [cytosol] + Phosphatidylethanolamine (dihexadec-9enoyl, n-C16:1) [periplasm]
   Genes: WP_060205752.1 or WP_060207287.1 or WP_060209803.1

72. Phosphatidylethanolamine transport via ABC system (n-C18:0, periplasm)
   ATP [cytosol] + H2O [cytosol] + Phosphatidylethanolamine (dioctadecanoyl, n-C18:0) [cytosol] => ADP [cytosol] + H+ [cytosol] + Phosphate [cytosol] + Phosphatidylethanolamine (dioctadecanoyl, n-C18:0) [periplasm]
   Genes: WP_060205752.1 or WP_060207287.1 or WP_060209803.1

73. Phosphatidylethanolamine transport via ABC system (n-C18:1, periplasm)
   ATP [cytosol] + H2O [cytosol] + Phosphatidylethanolamine (dioctadec-11-enoyl, n-C18:1) [cytosol] => ADP [cytosol] + H+ [cytosol] + Phosphate [cytosol] + Phosphatidylethanolamine (dioctadec-11-enoyl, n-C18:1) [periplasm]
   Genes: WP_060205752.1 or WP_060207287.1 or WP_060209803.1

74. Phosphatidylglycerol transport via ABC system (n-C12:0, periplasm)
   ATP [cytosol] + H2O [cytosol] + Phosphatidylglycerol (didodecanoyl, n-C12:0) [cytosol] => ADP [cytosol] + H+ [cytosol] + Phosphate [cytosol] + Phosphatidylglycerol (didodecanoyl, n-C12:0) [periplasm]
   Genes: WP_060205752.1 or WP_060207287.1 or WP_060209803.1

75. Phosphatidylglycerol transport via ABC system (n-C14:0, periplasm)
   ATP [cytosol] + H2O [cytosol] + Phosphatidylglycerol (ditetradecanoyl, n-C14:0) [cytosol] => ADP [cytosol] + H+ [cytosol] + Phosphate [cytosol] + Phosphatidylglycerol (ditetradecanoyl, n-C14:0) [periplasm]
   Genes: WP_060205752.1 or WP_060207287.1 or WP_060209803.1

76. Phosphatidylglycerol transport via ABC system (n-C14:1, periplasm)
   ATP [cytosol] + H2O [cytosol] + Phosphatidylglycerol (ditetradec-7-enoyl, n-C14:1) [cytosol] => ADP [cytosol] + H+ [cytosol] + Phosphate [cytosol] + Phosphatidylglycerol (ditetradec-7-enoyl, n-C14:1) [periplasm]
   Genes: WP_060205752.1 or WP_060207287.1 or WP_060209803.1

77. Phosphatidylglycerol transport via ABC system (n-C16:0, periplasm)
   ATP [cytosol] + H2O [cytosol] + Phosphatidylglycerol (dihexadecanoyl, n-C16:0) [cytosol] => ADP [cytosol] + H+ [cytosol] + Phosphate [cytosol] + Phosphatidylglycerol (dihexadecanoyl, n-C16:0) [periplasm]
   Genes: WP_060205752.1 or WP_060207287.1 or WP_060209803.1

78. Phosphatidylglycerol transport via ABC system (n-C16:1, periplasm)
   ATP [cytosol] + H2O [cytosol] + Phosphatidylglycerol (dihexadec-9-enoyl, n-C16:1) [cytosol] => ADP [cytosol] + H+ [cytosol] + Phosphate [cytosol] + Phosphatidylglycerol (dihexadec-9-enoyl, n-C16:1) [periplasm]
   Genes: WP_060205752.1 or WP_060207287.1 or WP_060209803.1

79. Phosphatidylglycerol transport via ABC system (n-C18:0, periplasm)
   ATP [cytosol] + H2O [cytosol] + Phosphatidylglycerol (dioctadecanoyl, n-C18:0) [cytosol] => ADP [cytosol] + H+ [cytosol] + Phosphate [cytosol] + Phosphatidylglycerol (dioctadecanoyl, n-C18:0) [periplasm]
   Genes: WP_060205752.1 or WP_060207287.1 or WP_060209803.1

80. Phosphatidylglycerol transport via ABC system (n-C18:1, periplasm)
   ATP [cytosol] + H2O [cytosol] + Phosphatidylglycerol (dioctadec-11-enoyl, n-C18:1) [cytosol] => ADP [cytosol] + H+ [cytosol] + Phosphate [cytosol] + Phosphatidylglycerol (dioctadec-11-enoyl, n-C18:1) [periplasm]
   Genes: WP_060205752.1 or WP_060207287.1 or WP_060209803.1

81. Phosphatidylglycerophosphate transport via ABC system (n-C12:0, periplasm)
   ATP [cytosol] + H2O [cytosol] + Phosphatidylglycerophosphate (didodecanoyl, n-C12:0) [cytosol] => ADP [cytosol] + H+ [cytosol] + Phosphate [cytosol] + Phosphatidylglycerophosphate (didodecanoyl, n-C12:0) [periplasm]
   Genes: WP_060205752.1 or WP_060207287.1 or WP_060209803.1

82. Phosphatidylglycerophosphate transport via ABC system (n-C14:0, periplasm)
   ATP [cytosol] + H2O [cytosol] + Phosphatidylglycerophosphate (ditetradecanoyl, n-C14:0) [cytosol] => ADP [cytosol] + H+ [cytosol] + Phosphate [cytosol] + Phosphatidylglycerophosphate (ditetradecanoyl, n-C14:0) [periplasm]
   Genes: WP_060205752.1 or WP_060207287.1 or WP_060209803.1

83. Phosphatidylglycerophosphate transport via ABC system (n-C16:0, periplasm)
   ATP [cytosol] + H2O [cytosol] + Phosphatidylglycerophosphate (dihexadecanoyl, n-C16:0) [cytosol] => ADP [cytosol] + H+ [cytosol] + Phosphate [cytosol] + Phosphatidylglycerophosphate (dihexadecanoyl, n-C16:0) [periplasm]
   Genes: WP_060205752.1 or WP_060207287.1 or WP_060209803.1

84. Phosphatidylglycerophosphate transport via ABC system (n-C16:1, periplasm)
   ATP [cytosol] + H2O [cytosol] + Phosphatidylglycerophosphate (dihexadec-9-enoyl, n-C16:1) [cytosol] => ADP [cytosol] + H+ [cytosol] + Phosphate [cytosol] + Phosphatidylglycerophosphate (dihexadec-9-enoyl, n-C16:1) [periplasm]
   Genes: WP_060205752.1 or WP_060207287.1 or WP_060209803.1

85. Phosphatidylglycerophosphate transport via ABC system (n-C18:1, periplasm)
   ATP [cytosol] + H2O [cytosol] + Phosphatidylglycerophosphate (dioctadec-11-enoyl, n-C18:1) [cytosol] => ADP [cytosol] + H+ [cytosol] + Phosphate [cytosol] + Phosphatidylglycerophosphate (dioctadec-11-enoyl, n-C18:1) [periplasm]
   Genes: WP_060205752.1 or WP_060207287.1 or WP_060209803.1

86. Protoheme transport via ABC system (periplasm), EC 3.6.3.41
   ATP [cytosol] + H2O [cytosol] + Protoheme [cytosol] => ADP [cytosol] + H+ [cytosol] + Phosphate [cytosol] + Protoheme [periplasm]
   Genes: WP_060205348.1 and WP_060205356.1 and WP_060205375.1

87. Pantothenate sodium symporter (periplasm)
   Sodium [periplasm] + (R)-Pantothenate [periplasm] => Sodium [cytosol] + (R)-Pantothenate [cytosol]
   Genes: WP_060207144.1

88. H+/Propionate symporter (periplasm)
   H+ [periplasm] + Propionate (n-C3:0) [periplasm] => H+ [cytosol] + Propionate (n-C3:0) [cytosol]

89. 3-phenylpropionate transport via proton symport, reversible (periplasm)
   H+ [periplasm] + Phenylpropanoate [periplasm] <=> H+ [cytosol] + Phenylpropanoate [cytosol]
   Genes: WP_060205839.1

90. L-Prolinylglycine (Pro-Gly) transport via ABC system (periplasm)
   ATP [cytosol] + H2O [cytosol] + L-Prolinylglycine [periplasm] => ADP [cytosol] + H+ [cytosol] + Phosphate [cytosol] + L-Prolinylglycine [cytosol]
   Genes: (WP_060203598.1 and WP_060206037.1 and WP_060206039.1 and WP_060206041.1 and WP_060206045.1) or (WP_060203598.1 and WP_060206037.1 and WP_060206039.1 and WP_060206041.1 and WP_060207165.1) or (WP_060205053.1 and WP_060206037.1 and WP_060206039.1 and WP_060206041.1 and WP_060206045.1)

91. Putrescine transport via ABC system (periplasm), EC 3.6.3.31
   ATP [cytosol] + H2O [cytosol] + Putrescine [periplasm] => ADP [cytosol] + H+ [cytosol] + Phosphate [cytosol] + Putrescine [cytosol]
   Genes: WP_060204158.1

92. D-ribose transport via ABC system (periplasm), EC 3.6.3.17
   ATP [cytosol] + H2O [cytosol] + D-Ribose [periplasm] => ADP [cytosol] + H+ [cytosol] + Phosphate [cytosol] + D-Ribose [cytosol]
   Genes: WP_082713683.1

93. Shikimate transport in via proton symport (periplasm)
   H+ [periplasm] + Shikimate [periplasm] => H+ [cytosol] + Shikimate [cytosol]
   Genes: WP_060207753.1

94. Spermidine transport out via proton antiport (periplasm)
   Spermidine [cytosol] + H+ [periplasm] => H+ [cytosol] + Spermidine [periplasm]
   Genes: WP_060209986.1 or (WP_060207298.1 and WP_060209986.1)

95. Succinate transport via proton symport (2 H) (periplasm)
   2 H+ [periplasm] + Succinate [periplasm] => 2 H+ [cytosol] + Succinate [cytosol]
   Genes: WP_060204898.1

96. Taurine transport via ABC system (periplasm), EC 3.6.3.36
   ATP [cytosol] + H2O [cytosol] + Taurine [periplasm] => ADP [cytosol] + H+ [cytosol] + Phosphate [cytosol] + Taurine [cytosol]

97. Toluene transport via diffusion
   Toluene [periplasm] <=> Toluene [cytosol]

98. D-arabinose transport via proton symport (periplasm)
   H+ [periplasm] + D Arabinose [periplasm] => H+ [cytosol] + D Arabinose [cytosol]

99. D-arabinose transport via proton antiport (periplasm)
   H+ [periplasm] + D Arabinose [cytosol] => H+ [cytosol] + D Arabinose [periplasm]
   Genes: WP_060204171.1 or WP_060204320.1

100. Glutathione export via ABC system (cytoplasm to periplasm)
   ATP [cytosol] + Reduced glutathione [cytosol] + H2O [cytosol] => ADP [cytosol] + H+ [cytosol] + Phosphate [cytosol] + Reduced glutathione [periplasm]
   Genes: WP_060208441.1

101. Reduced glutathione via ABC system (periplasm)
   ATP [cytosol] + H2O [cytosol] + Reduced glutathione [periplasm] => ADP [cytosol] + Reduced glutathione [cytosol] + H+ [cytosol] + Phosphate [cytosol]
   Genes: WP_060203994.1 and WP_060204026.1 and WP_060207588.1 and WP_060207591.1

102. Lactose transport via proton aniport (periplasm)
   Lactose [cytosol] + H+ [periplasm] => H+ [cytosol] + Lactose [periplasm]
   Genes: WP_060204171.1

103. Lactose transport via proton symport (periplasm)
   H+ [periplasm] + Lactose [periplasm] <=> H+ [cytosol] + Lactose [cytosol]

104. Melibiose transport in via symport (periplasm)
   H+ [periplasm] + Melibiose [periplasm] => H+ [cytosol] + Melibiose [cytosol]

105. Melibiose transport in via antiport (periplasm)
   Melibiose [cytosol] + H+ [periplasm] => H+ [cytosol] + Melibiose [periplasm]
   Genes: WP_060204171.1

Genes: WP_060207694.1, WP_060209792.1, WP_060203598.1, WP_060206037.1, WP_060206039.1, WP_060206041.1, WP_060206045.1, WP_060207165.1, WP_060205053.1, WP_060206793.1, WP_060204171.1, WP_060210129.1, WP_060210130.1, WP_082713779.1, WP_060204898.1, WP_060206344.1, WP_082713517.1, WP_060210459.1, WP_060210471.1, WP_060210472.1, WP_060204320.1, WP_060210394.1, WP_060207538.1, WP_060208441.1, WP_060203994.1, WP_060204026.1, WP_060207588.1, WP_060207591.1, WP_060204051.1, WP_060210463.1, WP_060203692.1, WP_060205752.1, WP_060207287.1, WP_060209803.1, WP_060205348.1, WP_060205356.1, WP_060205375.1, WP_060207144.1, WP_060205839.1, WP_060204158.1, WP_082713683.1, WP_060207753.1, WP_060209986.1, WP_060207298.1